Organism: Glycine max
Source: MapMan bin assignment (MapMan store resource 533) (part 1 of 2)

Cellulose (122):
- CEL12 (endo-1,4-beta-glucancase)
- CEL7 (alpha family endo-beta-1,4-glucanase)
- CEL8 (endo-1,4-beta-glucanase)
- glyma.01g240200
- glyma.04g160100
- glyma.04g183400
- glyma.05g019100
- glyma.05g160000
- glyma.06g316700
- glyma.10g223500
- glyma.11g149500
- glyma.17g089900
- glyma.19g134500
- LOC100305816 (COBRA-like protein)
- LOC100500141 (uncharacterized membrane protein At1g16860)
- LOC100775520 (uncharacterized membrane protein At1g16860)
- LOC100777270 (cellulose synthase A catalytic subunit 7 [UDP-forming])
- LOC100777278 (cellulose synthase A catalytic subunit 4 [UDP-forming])
- LOC100778124 (glycosyltransferase-like KOBITO 1)
- LOC100778971 (COBRA-like protein 7)
- LOC100779834 (cellulose synthase A catalytic subunit 7 [UDP-forming])
- LOC100779945 (protein CANDIDATE G-PROTEIN COUPLED RECEPTOR 7)
- LOC100780150 (protein CELLULOSE SYNTHASE INTERACTIVE 3)
- LOC100780354 (cellulose synthase A catalytic subunit 4 [UDP-forming])
- LOC100780434 (COBRA-like protein 4)
- LOC100780877 (protein unc-13 homolog)
- LOC100781737 (protein KINESIN LIGHT CHAIN-RELATED 2)
- LOC100781996 (cellulose synthase A catalytic subunit 4 [UDP-forming])
- LOC100782876 (protein COBRA-like)
- LOC100783162 (cellulose synthase A catalytic subunit 3 [UDP-forming])
- LOC100783201 (protein KINESIN LIGHT CHAIN-RELATED 3)
- LOC100783410 (COBRA-like protein 4-like)
- LOC100783820 (protein COBRA)
- LOC100784207 (cellulose synthase A catalytic subunit 8 [UDP-forming])
- LOC100784352 (COBRA-like protein 4-like)
- LOC100786477 (protein KINESIN LIGHT CHAIN-RELATED 2)
- LOC100786691 (COBRA-like protein 10)
- LOC100786770 (kinesin-like protein KIN-4A)
- LOC100786801 (probable glycosyltransferase STELLO2)
- LOC100787272 (protein TRACHEARY ELEMENT DIFFERENTIATION-RELATED 7)
- LOC100787767 (uncharacterized LOC100787767)
- LOC100787919 (protein CANDIDATE G-PROTEIN COUPLED RECEPTOR 7)
- LOC100787957 (kinesin-like protein KIN-4A)
- LOC100788283 (endoglucanase 9)
- LOC100788498 (kinesin-like protein KIN-4A)
- LOC100788862 (protein TRACHEARY ELEMENT DIFFERENTIATION-RELATED 7)
- LOC100789048 (kinesin-like protein KIN-4A)
- LOC100789144 (endoglucanase 17)
- LOC100789175 (COBRA-like protein 10)
- LOC100789617 (cellulose synthase A catalytic subunit 8 [UDP-forming])
- LOC100789821 (cellulose synthase A catalytic subunit 7 [UDP-forming])
- LOC100790276 (cellulose synthase A catalytic subunit 3 [UDP-forming])
- LOC100790341 (kinesin-like protein KIN-4A)
- LOC100791156 (endoglucanase 9)
- LOC100793104 (cellulose synthase A catalytic subunit 3 [UDP-forming])
- LOC100793289 (endoglucanase 25)
- LOC100793900 (endoglucanase 17)
- LOC100794002 (protein CELLULOSE SYNTHASE INTERACTIVE 1)
- LOC100794019 (endoglucanase 25)
- LOC100794515 (cellulose synthase A catalytic subunit 2 [UDP-forming])
- LOC100794697 (protein KINESIN LIGHT CHAIN-RELATED 1)
- LOC100795809 (cellulose synthase A catalytic subunit 2 [UDP-forming])
- LOC100796864 (protein CELLULOSE SYNTHASE INTERACTIVE 3)
- LOC100797383 (protein COBRA)
- LOC100798077 (uncharacterized LOC100798077)
- LOC100798193 (cellulose synthase A catalytic subunit 1 [UDP-forming])
- LOC100798678 (COBRA-like protein 4)
- LOC100798759 (cellulose synthase A catalytic subunit 2 [UDP-forming])
- LOC100798888 (uncharacterized LOC100798888)
- LOC100799375 (cellulose synthase A catalytic subunit 7 [UDP-forming])
- LOC100799539 (glycosyltransferase-like KOBITO 1)
- LOC100799716 (COBRA-like protein 10)
- LOC100800587 (protein CANDIDATE G-PROTEIN COUPLED RECEPTOR 7)
- LOC100801955 (cellulose synthase A catalytic subunit 4 [UDP-forming])
- LOC100802026 (protein CANDIDATE G-PROTEIN COUPLED RECEPTOR 7)
- LOC100802420 (endoglucanase 5)
- LOC100802585 (kinesin-like protein KIN-4A)
- LOC100802662 (endoglucanase 8)
- LOC100803929 (COBRA-like protein 7)
- LOC100804055 (endoglucanase 25)
- LOC100804372 (endoglucanase 8)
- LOC100804568 (protein COBRA)
- LOC100805102 (COBRA-like protein 4)
- LOC100805300 (chitinase-like protein 2-like)
- LOC100805551 (probable glycosyltransferase STELLO2)
- LOC100806522 (cellulose synthase A catalytic subunit 8 [UDP-forming])
- LOC100806614 (glycosyltransferase-like At2g41451)
- LOC100807040 (endoglucanase 12)
- LOC100807219 (cellulose synthase A catalytic subunit 7 [UDP-forming])
- LOC100807370 (protein CELLULOSE SYNTHASE INTERACTIVE 1)
- LOC100807384 (protein KINESIN LIGHT CHAIN-RELATED 1)
- LOC100807593 (uncharacterized membrane protein At1g16860)
- LOC100808683 (chitinase-like protein 1)
- LOC100809617 (chitinase-like protein 2)
- LOC100809729 (COBRA-like protein 2)
- LOC100810132 (uncharacterized membrane protein At1g16860)
- LOC100810567 (cellulose synthase A catalytic subunit 1 [UDP-forming])
- LOC100811072 (putative chitinase)
- LOC100811083 (protein CANDIDATE G-PROTEIN COUPLED RECEPTOR 7)
- LOC100811519 (uncharacterized LOC100811519)
- LOC100811581 (protein COBRA)
- LOC100812170 (endoglucanase 5)
- LOC100813134 (COBRA-like protein 4)
- LOC100813299 (protein unc-13 homolog)
- LOC100813461 (protein KINESIN LIGHT CHAIN-RELATED 3)
- LOC100814262 (cellulose synthase A catalytic subunit 3 [UDP-forming])
- LOC100814396 (COBRA-like protein 7)
- LOC100815100 (protein KINESIN LIGHT CHAIN-RELATED 1)
- LOC100815429 (protein CANDIDATE G-PROTEIN COUPLED RECEPTOR 7)
- LOC100815436 (cellulose synthase A catalytic subunit 7 [UDP-forming])
- LOC100815779 (protein COBRA)
- LOC100815926 (protein COBRA)
- LOC100816401 (protein CANDIDATE G-PROTEIN COUPLED RECEPTOR 7)
- LOC100816765 (protein CELLULOSE SYNTHASE INTERACTIVE 1)
- LOC100817451 (uncharacterized LOC100817451)
- LOC100817846 (uncharacterized LOC100817846)
- LOC100818900 (protein CELLULOSE SYNTHASE INTERACTIVE 1)
- LOC100819146 (cellulose synthase A catalytic subunit 6 [UDP-forming])
- LOC100820076 (uncharacterized membrane protein At1g16860)
- LOC100820095 (uncharacterized membrane protein At1g16860)
- LOC112997606 (protein COBRA)
- LOC732598 (endoglucanase 6)

Casparian strip formation (38):
CASP2, glyma.06g010000, glyma.08g235100, glyma.11g144200, glyma.12g235600, LOC100306245, LOC100500346, LOC100500387, LOC100500603, LOC100500661, LOC100527420, LOC100527457, LOC100775221, LOC100775765, LOC100775988, LOC100777381, LOC100779315, LOC100780969, LOC100781551, LOC100783440, LOC100783901, LOC100784571, LOC100785174, LOC100786681, LOC100797153,
LOC100801077, LOC100801889, LOC100802757, LOC100804970, LOC100805517, LOC100810026, LOC100814241, LOC100816413, LOC100816461, LOC100818792, LOC100819046, LOC100820300, LOC778083

Hemicellulose (239):
LOC100818659, LOC100813539, LOC100814460, LOC100788959, LOC100778808, LOC100775204, LOC100797597, LOC100813900, LOC100813028, glyma.08g219400, LOC100781528, LOC100812586, LOC100775701, LOC100784250, LOC100801147, LOC100777505, LOC100792827, LOC100805969, LOC100794266, LOC100818347, LOC100813901, LOC100776594, LOC100778263, glyma.08g282300, LOC100819929,
glyma.03g213400, LOC100804618, LOC100305942, LOC100792731, LOC100789581, LOC100780084, glyma.10g122000, LOC100776291, LOC100788415, LOC100785571, LOC100787763, LOC100794337, LOC100804687, LOC100798124, LOC100809111, LOC100785873, LOC100782380, LOC100778982, LOC100789791, LOC100791094, LOC100817294, LOC100782450, LOC100788761, LOC100808526, LOC100810168,
LOC100811794, LOC100813344, LOC100778054, LOC100801779, LOC100795248, LOC100804717, LOC100802752, LOC100778197, LOC100796175, LOC100807062, LOC121172655, LOC100787923, LOC100810613, glyma.11g193500, LOC100793351, PGLCAT8, LOC100816950, LOC100809648, glyma.13g370400, LOC100795653, LOC100815037, LOC100784320, LOC100780439, LOC100817382, LOC100779118,
LOC100809774, LOC100785578, LOC100779094, LOC100806754, LOC100805357, LOC100793793, LOC100819400, LOC100808977, LOC100777878, LOC100782286, LOC100776165, LOC100814280, LOC100778581, LOC100809361, LOC100792604, LOC100809680, LOC100799790, glyma.18g144000, LOC100787812, LOC100816284, LOC100782772, LOC100789506, LOC100806003, LOC100776715, LOC100789919,
LOC100788223, LOC100811461, LOC100806694, LOC100797495, LOC100787715, LOC100818320, LOC100818098, LOC100796246, LOC100796698, LOC100803305, LOC100812805, glyma.02g059400, LOC100802980, LOC100778769, LOC100777555, LOC100788943, LOC100784013, LOC100797984, LOC100810421, LOC100775878, LOC100812182, LOC100792073, LOC100783884, glyma.05g060700, LOC100782077,
LOC100797453, LOC100813879, LOC100808124, LOC100790397, LOC778029, LOC100794524, LOC100794126, LOC100802999, LOC100800908, LOC100780467, LOC100775674, LOC100791612, LOC100789158, LOC100801798, LOC100791645, LOC100800085, LOC100807879, LOC100810442, LOC100817430, LOC100817298, LOC100816678, LOC100790165, LOC100820190, LOC100813364, LOC100783054,
LOC100794724, LOC100794838, LOC100817974, LOC100786503, LOC100809919, LOC100782607, glyma.17g101600, LOC100813742, glyma.03g006200, LOC100782397, LOC100816814, LOC100775716, LOC100788081, LOC100815746, LOC100807050, glyma.16g098800, LOC100808555, LOC100807607, LOC100777749, LOC100790014, LOC100812365, LOC100812747, glyma.05g096600, glyma.03g238200, LOC100818287,
LOC100802180, LOC100818571, LOC100805627, LOC100785722, LOC100815220, LOC100801139, LOC100818288, LOC100804402, LOC100814337, LOC100810016, LOC100818436, LOC100793931, LOC100820496, LOC100775557, LOC100778515, LOC100785941, LOC100818099, LOC100818460, LOC100813899, LOC100803434, LOC100801272, LOC100808765, LOC100789772, LOC100776912, LOC100776577,
glyma.05g105700, LOC100786644, LOC100808118, LOC100780962, LOC100799776, LOC100802240, LOC100783510, LOC100819246, LOC100780444, LOC100817157, LOC100803899, LOC100792755, LOC100816250, LOC100789678, LOC100783987, LOC100785597, LOC100780684, LOC100785607, LOC100800258, glyma.07g260800, LOC100787339, LOC100796768, LOC100798321, LOC100790002, LOC100807616,
LOC100789348, LOC100776316, LOC100803654, LOC100818319, LOC100789254, LOC100809892, LOC100785985, LOC100811811, LOC100793238, LOC100804200, LOC100819985, LOC100790621, LOC100797122, LOC100805221

Pectin (435):
glyma.01g170200, glyma.01g178900, glyma.02g009900, glyma.02g253400, glyma.03g234100, glyma.04g119200, glyma.04g119300, glyma.05g190400, glyma.06g028700, glyma.07g046000, glyma.07g153400, glyma.07g226100, glyma.09g003800, glyma.09g005900, glyma.10g017100, glyma.10g293600, glyma.11g210600, glyma.13g115100, glyma.13g186000, glyma.14g014500, glyma.14g049800, glyma.15g150800, glyma.15g157000, glyma.15g183800, glyma.16g068600,
glyma.16g140900, glyma.17g044600, glyma.17g047400, glyma.17g151400, glyma.18g012300, glyma.18g138200, glyma.19g025500, glyma.19g122000, glyma.19g124700, glyma.u018900, LOC100101868, LOC100301878, LOC100305474, LOC100305537, LOC100305900, LOC100306127, LOC100306177, LOC100306248, LOC100306449, LOC100499986, LOC100527116, LOC100527377, LOC100527382, LOC100527407, LOC100527412,
LOC100527443, LOC100527477, LOC100527823, LOC100527840, LOC100775225, LOC100775246, LOC100775404, LOC100775595, LOC100775719, LOC100775817, LOC100775898, LOC100775903, LOC100776244, LOC100776299, LOC100776300, LOC100776412, LOC100776478, LOC100776623, LOC100776636, LOC100776642, LOC100776752, LOC100776781, LOC100776802, LOC100776860, LOC100776969,
LOC100777054, LOC100777099, LOC100777425, LOC100777500, LOC100777691, LOC100777940, LOC100777954, LOC100778199, LOC100778332, LOC100778341, LOC100778601, LOC100778624, LOC100778824, LOC100778901, LOC100779008, LOC100779356, LOC100779495, LOC100779518, LOC100779820, LOC100779860, LOC100779940, LOC100779951, LOC100780035, LOC100780054, LOC100780092,
LOC100780171, LOC100780236, LOC100780437, LOC100780563, LOC100780565, LOC100780568, LOC100780688, LOC100780690, LOC100780707, LOC100780771, LOC100780897, LOC100780980, LOC100781074, LOC100781105, LOC100781246, LOC100781507, LOC100781697, LOC100781845, LOC100781959, LOC100782012, LOC100782071, LOC100782388, LOC100782401, LOC100782510, LOC100782539,
LOC100782758, LOC100782892, LOC100783342, LOC100783387, LOC100783428, LOC100783609, LOC100783705, LOC100783737, LOC100783905, LOC100783964, LOC100784169, LOC100784264, LOC100784385, LOC100784642, LOC100784679, LOC100784682, LOC100784797, LOC100785144, LOC100785210, LOC100785214, LOC100785237, LOC100785240, LOC100785270, LOC100785555, LOC100785688,
LOC100785801, LOC100786124, LOC100786427, LOC100786673, LOC100786744, LOC100786786, LOC100786972, LOC100787082, LOC100787084, LOC100787207, LOC100787227, LOC100787394, LOC100787453, LOC100787734, LOC100787815, LOC100788069, LOC100788099, LOC100788167, LOC100788348, LOC100788448, LOC100789071, LOC100789201, LOC100789220, LOC100789303, LOC100789316,
LOC100789460, LOC100789650, LOC100790094, LOC100790659, LOC100790729, LOC100790786, LOC100790898, LOC100791033, LOC100791177, LOC100791264, LOC100791340, LOC100791456, LOC100791487, LOC100791571, LOC100791798, LOC100792155, LOC100792319, LOC100792371, LOC100792629, LOC100792761, LOC100792819, LOC100792847, LOC100792852, LOC100792948, LOC100792967,
LOC100793198, LOC100793244, LOC100793314, LOC100793403, LOC100793421, LOC100793773, LOC100793904, LOC100794453, LOC100794632, LOC100794799, LOC100794814, LOC100794890, LOC100794948, LOC100795144, LOC100795193, LOC100795264, LOC100795439, LOC100795578, LOC100795606, LOC100795625, LOC100795636, LOC100795712, LOC100795923, LOC100795928, LOC100796049,
LOC100796307, LOC100796327, LOC100796445, LOC100796446, LOC100796485, LOC100797284, LOC100797601, LOC100797734, LOC100797939, LOC100798057, LOC100798073, LOC100798270, LOC100798501, LOC100798502, LOC100798579, LOC100798620, LOC100798630, LOC100798726, LOC100798751, LOC100798939, LOC100799106, LOC100799134, LOC100799954, LOC100800158, LOC100800194,
LOC100800278, LOC100800355, LOC100800373, LOC100800413, LOC100800647, LOC100800737, LOC100800870, LOC100800971, LOC100801100, LOC100801114, LOC100801125, LOC100801136, LOC100801141, LOC100801231, LOC100801565, LOC100801585, LOC100801686, LOC100801813, LOC100801864, LOC100802023, LOC100802034, LOC100802102, LOC100802358, LOC100802482, LOC100802601,
LOC100802722, LOC100802745, LOC100802832, LOC100802840, LOC100802881, LOC100803027, LOC100803229, LOC100803527, LOC100803668, LOC100803842, LOC100803932, LOC100804036, LOC100804103, LOC100804107, LOC100804220, LOC100804622, LOC100804723, LOC100804922, LOC100805476, LOC100805755, LOC100805839, LOC100805966, LOC100806133, LOC100806269, LOC100806278

MapMan bin: Cell wall organisation
Identifier: 21
Child terms with annotated genes: Cell wall organisation > cellulose (122); Cell wall organisation > Casparian strip formation (38); Cell wall organisation > hemicellulose (239); Cell wall organisation > pectin (435); Cell wall organisation > cell wall proteins (242); Cell wall organisation > cell wall hydroxycinnamic acids (10); Cell wall organisation > lignin (83); Cell wall organisation > callose (37); Cell wall organisation > sporopollenin (27); Cell wall organisation > cutin and suberin (131)
